Organism: Oceanicola granulosus HTCC2516. Proteins placed by automatic annotation (unreviewed entries).

Sub-pathway: D-alanine from L-alanine
Step 1 of 1: alanine racemase (EC 5.1.1.1). Genes: OG2516_01706 (Q2CFU8)
  L-alanine = D-alanine [RHEA:20249]

Pathway: D-alanine biosynthesis (amino-acid biosynthesis) in Oceanicola granulosus HTCC2516.
